Pathway: Homologous recombination - Clostridium cf. saccharolyticum K10
KEGG pathway cso03440
Organism: Clostridium cf. saccharolyticum K10 (Prokaryotes > Bacteria > Clostridia > Lacrimispora)
Genes are placed on KEGG's reference pathway by orthology. The organism may not use every step.
Class: Genetic Information Processing > Replication and repair

Homologous recombination (HR) is essential for the accurate repair of DNA double-strand breaks (DSBs), potentially lethal lesions. HR takes place in the late S-G2 phase of the cell cycle and involves the generation of a single-stranded region of DNA, followed by strand invasion, formation of a Holliday junction, DNA synthesis using the intact strand as a template, branch migration and resolution. It is investigated that RecA/Rad51 family proteins play a central role. The breast cancer susceptibility protein Brca2 and the RecQ helicase BLM (Bloom syndrome mutated) are tumor suppressors that maintain genome integrity, at least in part, through HR.

Genes:
- CLS_33270: exonuclease RecJ [K07462; EC 3.1.-.-]
- CLS_10060: single-strand binding protein [K03111]
- CLS_05950: DNA replication and repair protein RecF [K03629]
- CLS_01090: recombination protein RecR [K06187]
- CLS_04100: protein RecA [K03553]
- CLS_27840: DNA polymerase I [K02335; EC 2.7.7.7]
- CLS_20080: Holliday junction DNA helicase subunit RuvA [K03550]
- CLS_20090: Holliday junction DNA helicase, RuvB subunit [K03551; EC 5.6.2.4]
- CLS_18750: Predicted transcriptional regulator containing an HTH domain and an uncharacterized domain shared with the mammalian protein Schlafen [K03655; EC 5.6.2.4]
- CLS_26700: ATP-dependent DNA helicase RecG [K03655; EC 5.6.2.4]
- CLS_36210: helicase, putative, RecD/TraA family [K03581; EC 3.1.11.5]
- CLS_15830: DNA polymerase III catalytic subunit, DnaE type [K02337; EC 2.7.7.7]
- CLS_24410: DNA polymerase III, alpha chain, Gram-positive type [K03763; EC 2.7.7.7]
- CLS_05930: DNA polymerase III, beta subunit [K02338; EC 2.7.7.7]
- CLS_01070: DNA polymerase III, subunits gamma and tau [K02343; EC 2.7.7.7]
- CLS_02290: DNA polymerase III, delta' subunit [K02341; EC 2.7.7.7]
- CLS_34100: exonuclease, DNA polymerase III, epsilon subunit family [K02342; EC 2.7.7.7]
- CLS_27130: replication restart DNA helicase PriA [K04066; EC 5.6.2.4]
